Organism: Solanum tuberosum
Source: MapMan bin assignment (Mercator4 v7, UniTato)

Genes assigned to this bin (2):
- Soltu.DM.05G023910
- Soltu.DM.09G029220

MapMan bin: Lipid metabolism > sphingolipid metabolism > sphingolipid homeostasis > ceramidase activities > alkaline ceramidase *(ACER)
Identifier: 5.3.6.1.2
Parent bin: Lipid metabolism > sphingolipid metabolism > sphingolipid homeostasis > ceramidase activities
